EMBL GEMs Desulfopila aestuarii DSM 18488: Wood Ljungadhl Pathway
Organism: Desulfopila aestuarii DSM 18488
4 reactions and 13 genes.
The model file names no subsystems; reactions are grouped by the subsystem or pathway that their identifiers have in BiGG, VMH, KEGG or MetaCyc, so a group may be only a fragment of its pathway.

- CO2 + CoA + H+ + Ferredoxin (reduced form 4:2) + Methylcorrinoid iron sulfur protein => Acetyl-CoA + H2O + Ferredoxin (oxidized form 4:2) + Corrinoid Iron sulfur protein in the cytosol. CODH/Acetyl-CoA synthase (Wood-Ljundahl), encoded by WP_073612903.1 and WP_073614234.1 and WP_073614248.1 and WP_073614249.1 and WP_073614250.1 and WP_073614251.1 and WP_073614252.1 and WP_084554009.1.
- 5-Methyltetrahydrofolate + Corrinoid Iron sulfur protein <=> 5,6,7,8-Tetrahydrofolate + Methylcorrinoid iron sulfur protein in the cytosol. Methyltetrahydrofolate:corrinoid/iron-sulfur protein methyltransferase (MeTr), encoded by WP_073614246.1.
- H+ + 5,10-Methylenetetrahydrofolate + 2 NADH + Ferredoxin (oxidized form 4:2) <=> 5-Methyltetrahydrofolate + 2 NAD+ + Ferredoxin (reduced form 4:2) in the cytosol. 5,10-methylenetetrahydrofolate reductase (Ferredoxin) Electron bifurcating, encoded by WP_073612900.1 and WP_073614225.1.
- CO2 + H+ + Ferredoxin (reduced form 4:2) => Formate + Ferredoxin (oxidized form 4:2) in the cytosol. Formate Dehydrogenase(Ferredoxin dependent), encoded by WP_084553718.1 or WP_084553923.1.

Genes: WP_073612903.1, WP_073614234.1, WP_073614248.1, WP_073614249.1, WP_073614250.1, WP_073614251.1, WP_073614252.1, WP_084554009.1, WP_084553718.1, WP_084553923.1, WP_073614246.1, WP_073612900.1, WP_073614225.1